MapMan bin: Protein biosynthesis > ribosome biogenesis > small ribosomal subunit (SSU) > SSU proteome > component RPS26
Species: Quercus lobata
Database: MapMan bin assignment (PLAZA 5.0)
Identifier: 17.1.3.1.27
Parent bin: Protein biosynthesis > ribosome biogenesis > small ribosomal subunit (SSU) > SSU proteome

Genes assigned to this bin (2):
- LOC115957377 (40S ribosomal protein S26-1-like)
- LOC115984729 (40S ribosomal protein S26-3-like)
